Organism: Lactuca sativa
Source: MapMan bin assignment (PLAZA 5.0)

Component BRF1 (1):
Lsat_1_v5_gn_1_126300

Component BDP1 (1):
Lsat_1_v5_gn_5_112881

MapMan bin: RNA biosynthesis > RNA polymerase III-dependent transcription > TFIIIb transcription factor complex
Identifier: 15.4.3
Parent bin: RNA biosynthesis > RNA polymerase III-dependent transcription
Child terms with annotated genes: RNA biosynthesis > RNA polymerase III-dependent transcription > TFIIIb transcription factor complex > component BRF1 (1); RNA biosynthesis > RNA polymerase III-dependent transcription > TFIIIb transcription factor complex > component BDP1 (1)
